L-alanine degradation via dehydrogenase pathway in Mycolicibacterium vanbaalenii PYR-1

Class: Amino-acid degradation. Proteins placed by automatic annotation (unreviewed entries).

Sub-pathway: NH(3) and pyruvate from L-alanine
Step 1 of 1: alanine dehydrogenase (EC 1.4.1.1). Genes: Mvan_2355 (A1T7L9)
  L-alanine + NAD(+) + H2O = pyruvate + NH4(+) + NADH + H(+) [RHEA:18405]
